Pyridoxine 5'-phosphate biosynthesis in Crenobacter luteus

Class: Cofactor biosynthesis. Proteins placed by automatic annotation (unreviewed entries).

Sub-pathway: pyridoxine 5'-phosphate from D-erythrose 4-phosphate
Step 3 of 5: phosphoserine transaminase (EC 2.6.1.52). Genes: serC (AVW16_06915, A0A161RAX0)
  4-(phosphooxy)-L-threonine + 2-oxoglutarate = (R)-3-hydroxy-2-oxo-4-phosphooxybutanoate + L-glutamate [RHEA:16573]
  O-phospho-L-serine + 2-oxoglutarate = 3-phosphooxypyruvate + L-glutamate [RHEA:14329]
Step 4 of 5: 4-hydroxythreonine-4-phosphate dehydrogenase (EC 1.1.1.262). Genes: pdxA (AVW16_06650, A0A163DBS1)
  4-(phosphooxy)-L-threonine + NAD(+) = 3-amino-2-oxopropyl phosphate + CO2 + NADH [RHEA:32275]
Step 5 of 5: pyridoxine 5'-phosphate synthase (EC 2.6.99.2). Genes: pdxJ (AVW16_03055, A0A161S404)
  3-amino-2-oxopropyl phosphate + 1-deoxy-D-xylulose 5-phosphate = pyridoxine 5'-phosphate + phosphate + 2 H2O + H(+) [RHEA:15265]
